ATP-dependent chromatin remodeling - Platalea leucorodia (Eurasian spoonbill)
KEGG pathway plec03082
Organism: Platalea leucorodia (Eurasian spoonbill) (Eukaryotes > Animals > Birds > Pelecaniformes)
The steps and any description are KEGG's general ones. This genome's genes are matched to them by orthology.
Only part of this genome's gene assignments is listed here.
Class: Genetic Information Processing > Chromosome

Genes:
* HDAC2 (309587891): histone deacetylase 1/2 [K06067; EC 3.5.1.98]
* HDAC1 (309598678): histone deacetylase 1/2 [K06067; EC 3.5.1.98]
* TRRAP (309590829): transformation/transcription domain-associated protein [K08874]
* SMARCC1 (309592845): SWI/SNF-related matrix-associated actin-dependent regulator of chromatin subfamily C [K11649]
* SMARCC2 (309600333): SWI/SNF-related matrix-associated actin-dependent regulator of chromatin subfamily C [K11649]
* BAZ1A (309593631): bromodomain adjacent to zinc finger domain protein 1A [K11655]
* ARID2 (309589582): AT-rich interactive domain-containing protein 2 [K11765]
